Organism: Canis lupus familiaris

Receptors in cell-cell communication lists:
- ALCAM (CD166 antigen (Fragment)): listed by ConnectomeDB2025; inferred from the human pair; PMID 26146185
- CD44 (CD44 antigen (Fragment)): listed by ConnectomeDB2025; inferred from the human pair; PMID 37820034

Ligand: CD6